Organism: Marchantia polymorpha
Source: MapMan bin assignment (PLAZA 5.0)

Genes assigned to this bin (1):
- Mapoly0089s0049

MapMan bin: Coenzyme metabolism > iron-sulfur cluster assembly machinery > mitochondrial ISC system > transfer phase > scaffold protein (ISC-A)
Identifier: 7.11.2.2.1
Parent bin: Coenzyme metabolism > iron-sulfur cluster assembly machinery > mitochondrial ISC system > transfer phase
